Organism: Acidaminobacter hydrogenoformans DSM 2784. Proteins placed by automatic annotation (unreviewed entries).

Sub-pathway: phenylpyruvate from prephenate
Step 1 of 1: prephenate dehydratase (EC 4.2.1.51); chorismate mutase (EC 5.4.99.5). Genes: SAMN03080599_00754 (A0A1G5RTH6)
  prephenate + H(+) = 3-phenylpyruvate + CO2 + H2O [RHEA:21648]
  chorismate = prephenate [RHEA:13897]

Pathway: L-phenylalanine biosynthesis (amino-acid biosynthesis) in Acidaminobacter hydrogenoformans DSM 2784.
